Organism: Bacillus benzoevorans. Proteins placed by automatic annotation (unreviewed entries).

Sub-pathway: formate from pyruvate
Step 1 of 1: formate C-acetyltransferase (EC 2.3.1.54). Genes: HNR53_001805 (A0A7X0HSN2)
  formate + acetyl-CoA = pyruvate + CoA [RHEA:11844]

Pathway: pyruvate fermentation (fermentation) in Bacillus benzoevorans.
